Pyridoxine 5'-phosphate biosynthesis in Nocardiopsis dassonvillei subsp. dassonvillei DSM 43111

Class: Cofactor biosynthesis. Proteins placed by automatic annotation (unreviewed entries).

Sub-pathway: pyridoxine 5'-phosphate from D-erythrose 4-phosphate
Step 3 of 5: phosphoserine transaminase (EC 2.6.1.52). Genes: serC (Ndas_4171, D7AV16)
  O-phospho-L-serine + 2-oxoglutarate = 3-phosphooxypyruvate + L-glutamate [RHEA:14329]
  4-(phosphooxy)-L-threonine + 2-oxoglutarate = (R)-3-hydroxy-2-oxo-4-phosphooxybutanoate + L-glutamate [RHEA:16573]
